One subsystem of AGORA2 Lactobacillus rodentium DSM 24759, a genome-scale metabolic model of Lactobacillus rodentium DSM 24759, version 2.01: 6 reactions.
Reactions are grouped by the subsystem they have in other AGORA2 strains.

1. Cobinamide adenyltransferase, EC 2.5.1.17
   ATP + Cobinamide + H+ <-> Adenosyl cobinamide + triphosphate(5-)  (cytoplasm)
   MetaNetX MNXR81868

2. Adenosyl cobinamide kinase, EC 2.7.1.156
   Adenosyl cobinamide + ATP -> Adenosyl cobinamide phosphate + ADP + H+  (cytoplasm)
   MetaNetX MNXR81559

3. Adenosyl cobinamide phosphate guanyltransferase, EC 2.7.1.156
   Adenosyl cobinamide phosphate + GTP + H+ -> Adenosine-GDP-cobinamide + Diphosphate  (cytoplasm)
   MetaNetX MNXR356

4. Adenosylcobalamin 5-phosphate synthase, EC 3.1.3.73
   Adenosine-GDP-cobinamide + N1-(alpha-D-ribosyl)-5,6-dimethylbenzimidazole -> Adenosylcobalamin + GMP + H+  (cytoplasm)
   MetaNetX MNXR81563

5. Oxygen Independent coproporphyrinogen-III oxidase, EC 1.3.99.22
   2 S-Adenosyl-L-methionine + Coproporphyrinogen III -> 2 CO2 + 2 5-Deoxyadenosine + 2 L-methionine + Protoporphyrinogen IX  (cytoplasm)
   MetaNetX MNXR1273

6. alpha-ribazole 5-phosphate phosphatase, EC 3.1.3.-
   N1-(5-Phospho-alpha-D-ribosyl)-5,6-dimethylbenzimidazole + H2O -> phosphate + N1-(alpha-D-ribosyl)-5,6-dimethylbenzimidazole  (cytoplasm)
   MetaNetX MNXR4671

Subsystem: Vitamin B12 metabolism